Pathway: Human cytomegalovirus infection - Nyctereutes procyonoides (raccoon dog)
KEGG pathway npo05163
Organism: Nyctereutes procyonoides (raccoon dog) (Eukaryotes > Animals > Mammals > Carnivora)
Derived from the reference map by orthology, which does not show that the pathway is active here.
Class: Human Diseases > Infectious disease: viral

[Interactions and regulation (reference wiring, genes placed by orthology)]
* PDGFRA activates PIK3CD group (PIK3CD, PIK3CA, PIK3CB, PIK3R1, PIK3R3, PIK3R2) and GRB2.
* GRB2 activates SOS2/SOS1.
* SOS2/SOS1 activates HRAS/KRAS/NRAS.
* HRAS/KRAS/NRAS activates RAF1.
* RAF1 activates MAP2K1/MAP2K2 by phosphorylation.
* MAP2K1/MAP2K2 activates MAPK1/MAPK3/129502349 [ERK] by phosphorylation.
* MAPK1/MAPK3/129502349 [ERK] activates ELK1 and SP1.
* PIK3CD group activates Phosphatidylinositol-3,4,5-trisphosphate.
* Phosphatidylinositol-3,4,5-trisphosphate activates AKT1 group (AKT1, AKT2, AKT3, 129514778 [AKT], 129517633 [AKT]).
* AKT1 group activates IKBKG/CHUK/IKBKB by phosphorylation.
* AKT1 group inhibits the complex of TSC2 + TSC1.
* The complex of TSC2 + TSC1 inhibits RHEB.
* RHEB activates MTOR.
* MTOR inhibits EIF4EBP1 by phosphorylation.
* MTOR activates RPS6KB2/RPS6KB1 by phosphorylation.
* IKBKG/CHUK/IKBKB indirectly activates NFKB1/RELA.
* EGFR activates GRB2.
* EGFR indirectly activates PIK3CD group.
* TNF activates TNFRSF1A.
* TNFRSF1A activates the complex of RIPK1 + TRADD + TRAF5 + TRAF2.
* The complex of RIPK1 + TRADD + TRAF5 + TRAF2 activates CHUK/IKBKB/IKBKG.
* CHUK/IKBKB/IKBKG phosphorylates NFKBIA.
* NFKBIA dissociates from NFKB1/RELA.
* NFKB1/RELA induces expression of 129511180 [CCL2], CCL5, CXCL8 and IL6.
* The complex of ITGAV + ITGB3 activates SRC.
* SRC activates RAC1/RAC2/RAC3.
* RAC1/RAC2/RAC3 inhibits RHOA.
* CGAS activates Cyclic GMP-AMP.
* Cyclic GMP-AMP activates STING1.
* STING1 activates TBK1.
* TBK1 activates IRF3 by phosphorylation.
* IRF3 induces expression of 129494481 [IFNA] group (129494481 [IFNA], 129494482 [IFNA], 129494483 [IFNA], 129494485 [IFNA], 129494486 [IFNA], 129494487 [IFNA], 129494488 [IFNA], 129494489 [IFNA], 129494490 [IFNA], 129494491 [IFNA], 129494492 [IFNA], 129494493 [IFNA], 129494495 [IFNA], 129494496 [IFNA], 129494497 [IFNA], 129494498 [IFNA], 129494499 [IFNA], 129494500 [IFNA], 129494696 [IFNA], 129494819 [IFNA], 129495209 [IFNA], 129495280 [IFNA], 129495282 [IFNA]) and IFNB1.
* IL1B activates IL1R1.
* IL1R1 indirectly activates CHUK/IKBKB/IKBKG.
* GNB1 group (GNB1, GNB2, GNB3, GNB4, GNB5, GNG2, GNG3, GNG4, GNG5, GNG7, GNG8, GNG10, GNG11, GNG12, GNG14, GNG13, GNGT1, GNGT2, 129520847 [GNG5]) activates PIK3CD group.
* AKT1 group activates CHUK/IKBKB/IKBKG by phosphorylation.
* GNAQ/GNA11 activates PLCB1 group (PLCB1, PLCB4, PLCB3, PLCB2).
* PLCB1 group activates D-myo-Inositol 1,4,5-trisphosphate and Diacylglycerol.
* D-myo-Inositol 1,4,5-trisphosphate activates ITPR1/ITPR2/ITPR3.
* Calcium cation activates CALM1 group (CALM1, CALML6, CALM3, CALML4, CALM2, CALML5, 129513685 [CALM]).
* CALM1 group binds PPP3CB group (PPP3CB, PPP3CA, PPP3CC, PPP3R2, PPP3R1).
* PPP3CB group activates NFATC1 group (NFATC1, NFATC2, NFATC3, NFATC4, 129514485 [NFATC1]) by dephosphorylation.
* NFATC1 group induces expression of CXCL8 and PTGS2.
* PTGS2 indirectly activates Prostaglandin E2.
* Prostaglandin E2 activates PTGER1 group (PTGER1, PTGER2, PTGER3, PTGER4).
* PTGER1 group activates GNAS/129497848 [GNAS]/129512833 [GNAS], GNAI1 group (GNAI1, GNAI3, GNAI2, GNAO1) and GNB1 group.
* PIK3CD group indirectly activates AKT1 group.
* AKT1 group inhibits GSK3B.
* GSK3B inhibits CTNNB1.
* CTNNB1 induces expression of CCND1 and MYC.
* GNAI1 group inhibits ADCY2 group (ADCY2, ADCY3, ADCY4, ADCY5, ADCY6, ADCY7, ADCY8, ADCY9, 129515724 [ADCY1], 129516202 [ADCY1]).
* ADCY2 group indirectly activates PRKACB/PRKACA.
* PRKACB/PRKACA indirectly activates CTNNB1.
* GNAS/129497848 [GNAS]/129512833 [GNAS] activates ADCY2 group.
* GNA12/GNA13 activates ARHGEF1 group (ARHGEF1, ARHGEF11, ARHGEF12, AKAP13).
* ARHGEF1 group activates RHOA.
* RHOA activates ROCK1/ROCK2.
* ROCK1/ROCK2 activates CTNNB1.
* IL6 activates IL6R.
* IL6R activates JAK1.
* JAK1 activates STAT3.
* STAT3 induces expression of CCND1, PTGS2 and VEGFA.
* GNB1 group activates PLCB1 group.
* GNB1 group indirectly activates RHOA.
* RHOA indirectly activates MAP2K6.
* MAP2K6 activates MAPK11 group (MAPK11, MAPK12, MAPK13, MAPK14).
* MAPK11 group indirectly activates CREB1 group (CREB1, ATF2, ATF4, CREB3, CREB3L1, CREB3L4, CREB3L2, CREB3L3, CREB5, ATF6B, 129518269 [CREB1]).
* CXCL12 activates 129495495 [CXCR4]/129513052 [CXCR4]/129514745 [CXCR4].
* 129495495 [CXCR4]/129513052 [CXCR4]/129514745 [CXCR4] activates GNB1 group.
* PRKACB/PRKACA activates CREB1 group.
* Calcium cation activates PRKCA/PRKCB/PRKCG.
* PRKCA/PRKCB/PRKCG indirectly activates PTK2B.
* PTK2B activates the complex of PTK2 + CRKL/CRK + BCAR1 + PXN.
* IL10RA/IL10RB activates JAK1.
* The complex of TAP1/TAP2 + TAPBP binds the complex of PDIA3 + CALR.
* The complex of PDIA3 + CALR binds 129499223 [MHC1] group (129499223 [MHC1], 129512639 [MHC1], 129512971 [MHC1], 129513138 [MHC1], 129513147 [MHC1]).
* 129499223 [MHC1] group binds B2M.
* 129495075 [CDKN2A] inhibits MDM2.
* MDM2 inhibits TP53.
* TP53 induces expression of CDKN1A.
* CDKN1A inhibits the complex of CDK4/CDK6 + CCND1.
* The complex of CDK4/CDK6 + CCND1 phosphorylates RB1.
* RB1 dissociates from E2F1/E2F2/E2F3.
* CCL5 activates CCR1/CCR3/CCR5.
* 129495075 [CDKN2A] inhibits the complex of CDK4/CDK6 + CCND1.
* TNFRSF1A binds TRADD.
* TRADD activates FADD.
* FADD activates CASP8.
* CASP8 activates BID and CASP3.
* BID activates BAX and BAK1.
* BAK1 activates 129502969 [CYC] group (129502969 [CYC], 129506647 [CYC], 129515281 [CYC], 129518214 [CYC]).
* 129502969 [CYC] group activates CASP9.
* CASP9 activates CASP3.
* BAX activates 129502969 [CYC] group.
* FASLG activates FAS.
* FAS activates FADD.

[Genes]
* PIK3CD (129496789): phosphatidylinositol 4,5-bisphosphate 3-kinase catalytic subunit delta isoform isoform X1 [K00922; EC 2.7.1.153]
* PIK3CA (129498637): phosphatidylinositol 4,5-bisphosphate 3-kinase catalytic subunit alpha isoform [K00922; EC 2.7.1.153]
* PIK3CB (129507069): phosphatidylinositol 4,5-bisphosphate 3-kinase catalytic subunit beta isoform [K00922; EC 2.7.1.153]
* CDK4 (129511485): cyclin-dependent kinase 4 [K02089; EC 2.7.11.22]
* CDK6 (129498092): cyclin-dependent kinase 6 [K02091; EC 2.7.11.22]
* CTNNB1 (129506984): catenin beta-1 [K02105]
* BAX (129501028): apoptosis regulator BAX isoform X1 [K02159]
* CALM1 (129495972): calmodulin-1 [K02183]
* CALML6 (129497741): calmodulin-like protein 6 [K02183]
* CALM3 (129500769): calmodulin-3 [K02183]
* CALML4 (129506414): calmodulin-like protein 4 isoform X1 [K02183]
* CALM2 (129511712): calmodulin-2 isoform X1 [K02183]
* 129513685: calmodulin-like protein 3 [K02183]
* CALML5 (129513765): calmodulin-like protein 5 [K02183]
* CASP3 (129503548): caspase-3 isoform X1 [K02187; EC 3.4.22.56]
* FADD (129503100): FAS-associated death domain protein [K02373]
* NFKB1 (129521190): nuclear factor NF-kappa-B p105 subunit isoform X1 [K02580]
* PIK3R1 (129513452): phosphatidylinositol 3-kinase regulatory subunit alpha isoform X1 [K02649]
* PIK3R3 (129520803): phosphatidylinositol 3-kinase regulatory subunit gamma isoform X1 [K02649]
* PIK3R2 (129522073): phosphatidylinositol 3-kinase regulatory subunit beta [K02649]
* PRKCA (129494612): protein kinase C alpha type [K02677; EC 2.7.11.13]
* HRAS (129494224): GTPase HRas isoform X1 [K02833]
* RIPK1 (129507824): receptor-interacting serine/threonine-protein kinase 1 [K02861; EC 2.7.11.1]
* GSK3B (129503652): glycogen synthase kinase-3 beta isoform X1 [K03083; EC 2.7.11.26]
* SOS2 (129496132): son of sevenless homolog 2 [K03099]
* SOS1 (129510881): son of sevenless homolog 1 isoform X1 [K03099]
* TNF (129512779): tumor necrosis factor [K03156]
* TNFRSF1A (129503428): tumor necrosis factor receptor superfamily member 1A isoform X1 [K03158]
* TRADD (129497106): tumor necrosis factor receptor type 1-associated DEATH domain protein isoform X1 [K03171]
* TRAF2 (129515072): TNF receptor-associated factor 2 [K03173; EC 2.3.2.27]
* CCR1 (129521943): C-C chemokine receptor type 1 [K04176]
* CCR3 (129522365): C-C chemokine receptor type 3 [K04178]
* CCR5 (129521913): C-C chemokine receptor type 5 isoform X1 [K04180]
* 129495495: C-X-C chemokine receptor type 4 [K04189]
* 129513052: C-X-C chemokine receptor type 4-like [K04189]
* 129514745: C-X-C chemokine receptor type 4-like [K04189]
* PTGER1 (129522103): prostaglandin E2 receptor EP1 subtype [K04258]
* PTGER2 (129496219): prostaglandin E2 receptor EP2 subtype [K04259]
* PTGER3 (129519281): prostaglandin E2 receptor EP3 subtype isoform X1 [K04260]
* PTGER4 (129509695): prostaglandin E receptor 4 [K04261]
* PRKACB (129519960): cAMP-dependent protein kinase catalytic subunit beta isoform X1 [K04345; EC 2.7.11.11]
* PRKACA (129521768): cAMP-dependent protein kinase catalytic subunit alpha isoform X1 [K04345; EC 2.7.11.11]
* GNA12 (129519699): guanine nucleotide-binding protein subunit alpha-12 [K04346]
* GNG12 (129519244): guanine nucleotide-binding protein G(I)/G(S)/G(O) subunit gamma-12 [K04347]
* GNG14 (129521436): putative guanine nucleotide-binding protein G(I)/G(S)/G(O) subunit gamma-14 [K04347]
* PPP3CB (129509604): serine/threonine-protein phosphatase 2B catalytic subunit beta isoform isoform X1 [K04348; EC 3.1.3.16]
* PPP3CA (129521210): protein phosphatase 3 catalytic subunit alpha isoform X1 [K04348; EC 3.1.3.16]
* PPP3CC (129523448): serine/threonine-protein phosphatase 2B catalytic subunit gamma isoform isoform X1 [K04348; EC 3.1.3.16]
* EGFR (129494118): epidermal growth factor receptor isoform X1 [K04361; EC 2.7.10.1]
* PDGFRA (129520020): platelet-derived growth factor receptor alpha isoform X1 [K04363; EC 2.7.10.1]
* GRB2 (129511906): growth factor receptor-bound protein 2 [K04364]
* RAF1 (129522592): RAF proto-oncogene serine/threonine-protein kinase isoform X1 [K04366; EC 2.7.11.1]
* MAP2K1 (129506345): dual specificity mitogen-activated protein kinase kinase 1 [K04368; EC 2.7.12.2]
* MAP2K2 (129522322): dual specificity mitogen-activated protein kinase kinase 2 [K04369; EC 2.7.12.2]
* 129502349: mitogen-activated protein kinase 1/3 [K04371; EC 2.7.11.24]
* MAPK1 (129507918): mitogen-activated protein kinase 1 [K04371; EC 2.7.11.24]
* MAPK3 (129519082): mitogen-activated protein kinase 3 [K04371; EC 2.7.11.24]
* ATF4 (129511576): cyclic AMP-dependent transcription factor ATF-4 [K04374]
* ELK1 (129518389): ETS domain-containing protein Elk-1 [K04375]
* MYC (129502657): myc proto-oncogene protein [K04377]
* IL1R1 (129511738): interleukin-1 receptor type 1 isoform X1 [K04386]
* FASLG (129506047): tumor necrosis factor ligand superfamily member 6 [K04389]
* FAS (129508172): tumor necrosis factor receptor superfamily member 6 [K04390]
* RAC1 (129519689): ras-related C3 botulinum toxin substrate 1 isoform X1 [K04392]
* CASP8 (129523021): caspase-8 [K04398; EC 3.4.22.61]
* CASP9 (129513406): caspase-9 [K04399; EC 3.4.22.62]
* MAP2K6 (129508745): dual specificity mitogen-activated protein kinase kinase 6 isoform X1 [K04433; EC 2.7.12.2]
* CRKL (129508118): crk-like protein [K04438]
* CRK (129513703): adapter molecule crk isoform X1 [K04438]
* MAPK11 (129511619): mitogen-activated protein kinase 11 isoform X1 [K04441; EC 2.7.11.24]
* MAPK12 (129511620): mitogen-activated protein kinase 12 isoform X1 [K04441; EC 2.7.11.24]
* MAPK13 (129512956): mitogen-activated protein kinase 13 isoform X1 [K04441; EC 2.7.11.24]
* MAPK14 (129512957): mitogen-activated protein kinase 14 isoform X1 [K04441; EC 2.7.11.24]
* NFATC1 (129495445): nuclear factor of activated T-cells, cytoplasmic 1 isoform X1 [K04446]
* 129514485: nuclear factor of activated T-cells, cytoplasmic 1 [K04446]
* ATF2 (129498595): cyclic AMP-dependent transcription factor ATF-2 isoform X1 [K04450]
* TP53 (129497070): cellular tumor antigen p53 isoform X1 [K04451]
* AKT1 (129495892): RAC-alpha serine/threonine-protein kinase [K04456; EC 2.7.11.1]
* AKT2 (129499851): RAC-beta serine/threonine-protein kinase isoform X1 [K04456; EC 2.7.11.1]
* AKT3 (129508823): RAC-gamma serine/threonine-protein kinase [K04456; EC 2.7.11.1]
* 129514778: RAC serine/threonine-protein kinase [K04456; EC 2.7.11.1]
* 129517633: RAC serine/threonine-protein kinase [K04456; EC 2.7.11.1]
* CHUK (129493669): inhibitor of nuclear factor kappa-B kinase subunit alpha isoform X1 [K04467; EC 2.7.11.10]
* CCND1 (129502968): G1/S-specific cyclin-D1 [K04503]
* RHOA (129521354): transforming protein RhoA [K04513]
* ROCK1 (129508826): rho-associated protein kinase 1 isoform X1 [K04514; EC 2.7.11.39]
* IL1B (129510730): interleukin-1 beta [K04519]
* GNAO1 (129513852): guanine nucleotide-binding protein G(o) subunit alpha isoform X1 [K04534]
* GNB1 (129497735): guanine nucleotide-binding protein G(I)/G(S)/G(T) subunit beta-1 [K04536]
* GNB2 (129520313): guanine nucleotide-binding protein G(I)/G(S)/G(T) subunit beta-2 [K04537]
* GNB4 (129498348): guanine nucleotide-binding protein subunit beta-4 [K04538]
* GNB5 (129506463): guanine nucleotide-binding protein subunit beta-5 isoform X1 [K04539]
* GNG3 (129501173): guanine nucleotide-binding protein G(I)/G(S)/G(O) subunit gamma-3 [K04540]
* GNG4 (129499161): guanine nucleotide-binding protein G(I)/G(S)/G(O) subunit gamma-4 isoform X1 [K04541]
* GNG5 (129520219): guanine nucleotide-binding protein G(I)/G(S)/G(O) subunit gamma-5 [K04542]
* 129520847: guanine nucleotide-binding protein G(I)/G(S)/G(O) subunit gamma-5-like [K04542]
* GNG7 (129522362): guanine nucleotide-binding protein G(I)/G(S)/G(O) subunit gamma-7 [K04543]
* GNG8 (129499702): guanine nucleotide-binding protein G(I)/G(S)/G(O) subunit gamma-8 [K04544]
* GNG10 (129494664): guanine nucleotide-binding protein G(I)/G(S)/G(O) subunit gamma-10 [K04545]
* GNG11 (129498223): guanine nucleotide-binding protein G(I)/G(S)/G(O) subunit gamma-11 [K04546]
* GNG13 (129519415): guanine nucleotide-binding protein G(I)/G(S)/G(O) subunit gamma-13 [K04547]
* GNGT1 (129498294): guanine nucleotide-binding protein G(T) subunit gamma-T1 [K04548]
* GNGT2 (129512848): guanine nucleotide-binding protein G(I)/G(S)/G(O) subunit gamma-T2 [K04549]
* GNAI1 (129494269): guanine nucleotide-binding protein G(i) subunit alpha-1 [K04630]
* GNAI3 (129519569): guanine nucleotide-binding protein G(i) subunit alpha-3 [K04630]
* GNAI2 (129522106): guanine nucleotide-binding protein G(i) subunit alpha-2 [K04630]
* GNAS (129497792): guanine nucleotide-binding protein G(s) subunit alpha isoforms XLas isoform X1 [K04632]
* 129497848: guanine nucleotide-binding protein G(s) subunit alpha [K04632]
* 129512833: guanine nucleotide-binding protein G(s) subunit alpha [K04632]
* GNAQ (129500644): guanine nucleotide-binding protein G(q) subunit alpha [K04634]
* GNA11 (129522061): guanine nucleotide-binding protein subunit alpha-11 [K04635]
* GNA13 (129510400): guanine nucleotide-binding protein subunit alpha-13 [K04639]
* SP1 (129517345): transcription factor Sp1 isoform X1 [K04684]
* RPS6KB2 (129501834): ribosomal protein S6 kinase beta-2 isoform X1 [K04688; EC 2.7.11.1]
* RPS6KB1 (129510988): ribosomal protein S6 kinase beta-1 isoform X1 [K04688; EC 2.7.11.1]
* STAT3 (129506479): signal transducer and activator of transcription 3 isoform X1 [K04692]
* BID (129503380): BH3-interacting domain death agonist [K04726]
* NFKBIA (129499457): NF-kappa-B inhibitor alpha [K04734]
* RELA (129503049): transcription factor p65 isoform X1 [K04735]
* ITPR1 (129521608): inositol 1,4,5-trisphosphate receptor type 1 isoform X1 [K04958]
* ITPR2 (129505465): inositol 1,4,5-trisphosphate receptor type 2 [K04959]
* ITPR3 (129512495): inositol 1,4,5-trisphosphate receptor type 3 isoform X1 [K04960]
* CXCR2 (129522941): C-X-C chemokine receptor type 2 [K05050]
* IL6R (129508856): interleukin-6 receptor subunit alpha isoform X1 [K05055]
* IL10RA (129497014): interleukin-10 receptor subunit alpha [K05134]
* IL10RB (129502076): interleukin-10 receptor subunit beta [K05135]
* IL6 (129502880): interleukin-6 [K05405]
* 129509929: C-C motif chemokine 3 [K05408]
* 129513937: C-C motif chemokine 3 [K05408]
* TBK1 (129511757): serine/threonine-protein kinase TBK1 isoform X1 [K05410; EC 2.7.11.10]
* IRF3 (129499930): interferon regulatory factor 3 isoform X1 [K05411]
* 129494481: interferon alpha [K05414]
* 129494482: interferon alpha [K05414]
* 129494483: interferon alpha [K05414]
* 129494485: interferon alpha [K05414]
* 129494486: interferon alpha [K05414]
* 129494487: interferon alpha [K05414]
* 129494488: interferon alpha [K05414]
* 129494489: interferon alpha [K05414]
* 129494490: interferon alpha [K05414]
* 129494491: interferon alpha [K05414]
* 129494492: interferon alpha [K05414]
* 129494493: interferon alpha [K05414]
* 129494495: interferon alpha [K05414]
* 129494496: interferon alpha [K05414]
* 129494497: interferon alpha [K05414]
* 129494498: interferon alpha [K05414]
* 129494499: interferon alpha [K05414]
* 129494500: interferon alpha [K05414]
* 129494696: interferon alpha [K05414]
* 129494819: interferon alpha [K05414]
* 129495209: interferon alpha [K05414]
* 129495280: interferon alpha [K05414]
* 129495282: interferon alpha [K05414]
* IFNB1 (129494739): interferon beta [K05415]
* VEGFA (129512852): vascular endothelial growth factor A [K05448]
* CX3CL1 (129514274): C-X3-C motif chemokine 1 [K05508]
* TAP1 (129513013): antigen peptide transporter 1 [K05653; EC 7.4.2.14]
* TAP2 (129512879): antigen peptide transporter 2 [K05654; EC 7.4.2.14]
* SRC (129494438): proto-oncogene tyrosine-protein kinase Src [K05704; EC 2.7.10.2]
* PTK2 (129502645): focal adhesion kinase 1 isoform X1 [K05725; EC 2.7.10.2]
* BCAR1 (129497226): breast cancer anti-estrogen resistance protein 1 isoform X1 [K05726]
* PXN (129507741): paxillin isoform X1 [K05760]
* PLCB1 (129496894): 1-phosphatidylinositol 4,5-bisphosphate phosphodiesterase beta-1 isoform X1 [K05858; EC 3.1.4.11]
* PLCB4 (129497646): 1-phosphatidylinositol 4,5-bisphosphate phosphodiesterase beta-4 isoform X1 [K05858; EC 3.1.4.11]
* PLCB3 (129500550): 1-phosphatidylinositol 4,5-bisphosphate phosphodiesterase beta-3 [K05858; EC 3.1.4.11]
* PLCB2 (129504276): 1-phosphatidylinositol 4,5-bisphosphate phosphodiesterase beta-2 isoform X1 [K05858; EC 3.1.4.11]
* 129518269: cyclic AMP-responsive element-binding protein 1-like [K05870]
* CREB1 (129522997): cyclic AMP-responsive element-binding protein 1 isoform X1 [K05870]
* PTK2B (129523357): protein-tyrosine kinase 2-beta isoform X1 [K05871; EC 2.7.10.2]
* PPP3R2 (129495049): calcineurin subunit B type 2 [K06268]
* PPP3R1 (129511439): calcineurin subunit B type 1 [K06268]
* ITGAV (129498520): integrin alpha-V isoform X1 [K06487]
* ITGB3 (129515660): integrin beta-3 isoform X1 [K06493]
* RB1 (129516428): retinoblastoma-associated protein isoform X1 [K06618]
* E2F3 (129507839): transcription factor E2F3 isoform X1 [K06620]
* 129495075: cyclin-dependent kinase inhibitor 2A-like isoform X1 [K06621]
* CDKN1A (129512989): cyclin-dependent kinase inhibitor 1 [K06625]
* MDM2 (129511628): E3 ubiquitin-protein ligase Mdm2 isoform X1 [K06643; EC 2.3.2.27]
* 129499223: class I histocompatibility antigen, Gogo-OKO alpha chain-like isoform X1 [K06751]
* 129512639: DLA class I histocompatibility antigen, A9/A9 alpha chain [K06751]
* 129512971: DLA class I histocompatibility antigen, A9/A9 alpha chain-like isoform X1 [K06751]
* 129513138: DLA class I histocompatibility antigen, A9/A9 alpha chain-like [K06751]
* 129513147: DLA class I histocompatibility antigen, A9/A9 alpha chain-like [K06751]
* MTOR (129513263): serine/threonine-protein kinase mTOR [K07203; EC 2.7.11.1]
* EIF4EBP1 (129515882): eukaryotic translation initiation factor 4E-binding protein 1 [K07205]
* TSC1 (129507605): hamartin isoform X1 [K07206]
* TSC2 (129519340): tuberin isoform X1 [K07207]
* RHEB (129515866): GTP-binding protein Rheb [K07208]
* IKBKB (129515857): inhibitor of nuclear factor kappa-B kinase subunit beta isoform X1 [K07209; EC 2.7.11.10]
* IKBKG (129517602): NF-kappa-B essential modulator isoform X1 [K07210]
* ARHGEF12 (129497197): LOW QUALITY PROTEIN: rho guanine nucleotide exchange factor 12 [K07532]
* GNB3 (129503454): guanine nucleotide-binding protein G(I)/G(S)/G(T) subunit beta-3 [K07825]
* GNG2 (129496421): guanine nucleotide-binding protein G(I)/G(S)/G(O) subunit gamma-2 [K07826]
* KRAS (129505561): GTPase KRas isoform X1 [K07827]
* NRAS (129501466): GTPase NRas [K07828]
* RAC2 (129511656): ras-related C3 botulinum toxin substrate 2 isoform X1 [K07860]
* RAC3 (129513923): ras-related C3 botulinum toxin substrate 3 isoform X1 [K07861]
* 129515724: adenylate cyclase 1 [K08041; EC 4.6.1.1]
* 129516202: adenylate cyclase 1 [K08041; EC 4.6.1.1]
* ADCY2 (129498939): adenylate cyclase type 2 [K08042; EC 4.6.1.1]
* ADCY3 (129510932): adenylate cyclase type 3 [K08043; EC 4.6.1.1]
* ADCY4 (129499511): adenylate cyclase type 4 isoform X1 [K08044; EC 4.6.1.1]
* ADCY5 (129503910): adenylate cyclase type 5 [K08045; EC 4.6.1.1]
* ADCY6 (129517234): adenylate cyclase type 6 isoform X1 [K08046; EC 4.6.1.1]
* ADCY7 (129513386): adenylate cyclase type 7 isoform X1 [K08047; EC 4.6.1.1]
* ADCY8 (129502672): adenylate cyclase type 8 [K08048; EC 4.6.1.1]
* ADCY9 (129519450): adenylate cyclase type 9 [K08049; EC 4.6.1.1]
* B2M (129504074): beta-2-microglobulin [K08055]
* PDIA3 (129504167): protein disulfide-isomerase A3 [K08056; EC 5.3.4.1]
* CALR (129522085): calreticulin [K08057]
* TAPBP (129512984): tapasin isoform X1 [K08058]
* 129502969: cytochrome c [K08738]
* 129506647: cytochrome c [K08738]
* 129515281: cytochrome c [K08738]
* 129518214: cytochrome c [K08738]
* CREB5 (129502771): cyclic AMP-responsive element-binding protein 5 isoform X1 [K09047]
* CREB3 (129494799): cyclic AMP-responsive element-binding protein 3 isoform X1 [K09048]
* CREB3L1 (129503105): cyclic AMP-responsive element-binding protein 3-like protein 1 [K09048]
* CREB3L4 (129508719): cyclic AMP-responsive element-binding protein 3-like protein 4 isoform X1 [K09048]
* CREB3L2 (129515926): cyclic AMP-responsive element-binding protein 3-like protein 2 [K09048]
* CREB3L3 (129522278): cyclic AMP-responsive element-binding protein 3-like protein 3 [K09048]
* ATF6B (129513003): cyclic AMP-dependent transcription factor ATF-6 beta isoform X1 [K09049]
* E2F2 (129514246): transcription factor E2F2 [K09389]
* TRAF5 (129505849): TNF receptor-associated factor 5 [K09849]
* CXCL8 (129520383): interleukin-8 [K10030]
* CXCL12 (129522889): stromal cell-derived factor 1 isoform X1 [K10031]
* JAK1 (129497055): tyrosine-protein kinase JAK1 [K11217; EC 2.7.10.2]
* PTGS2 (129505764): prostaglandin G/H synthase 2 isoform X1 [K11987; EC 1.14.99.1]
* ARHGEF1 (129500320): rho guanine nucleotide exchange factor 1 isoform X1 [K12330]
* ARHGEF11 (129508703): rho guanine nucleotide exchange factor 11 isoform X1 [K12331]
* CCL5 (129516189): C-C motif chemokine 5 isoform X1 [K12499]
* STING1 (129513336): stimulator of interferon genes protein [K12654]
* 129514367: C-C motif chemokine 4 [K12964]
* BAK1 (129513046): bcl-2 homologous antagonist/killer isoform X1 [K14021]
* 129511180: C-C motif chemokine 2 [K14624]
* AKAP13 (129510389): A-kinase anchor protein 13 isoform X1 [K16529]
* NFATC2 (129496345): nuclear factor of activated T-cells, cytoplasmic 2 isoform X1 [K17332]
* NFATC3 (129497947): nuclear factor of activated T-cells, cytoplasmic 3 isoform X1 [K17333]
* NFATC4 (129499558): nuclear factor of activated T-cells, cytoplasmic 4 [K17334]
* ROCK2 (129510900): rho-associated protein kinase 2 isoform X1 [K17388; EC 2.7.11.39]
* E2F1 (129496621): transcription factor E2F1 [K17454]
* CGAS (129512979): cyclic GMP-AMP synthase [K17834; EC 2.7.7.86]
* PRKCB (129519978): protein kinase C beta type isoform X1 [K19662; EC 2.7.11.13]
* PRKCG (129500385): protein kinase C gamma type [K19663; EC 2.7.11.13]
* TAPBPL (129503459): tapasin-related protein [K28445]
